# Protein biosynthesis > organelle machinery > translation termination > peptide chain release factor (PrfB)

Organism: Chara braunii
Source: MapMan bin assignment (PLAZA 5.0)

Genes assigned to this bin (1):
- CBR_g54104

Identifier: 17.7.5.2
Parent bin: Protein biosynthesis > organelle machinery > translation termination
